Solute transport > carrier-mediated transport > APC superfamily > APC family > gamma-aminobutyric acid transporter (GABP)
Petunia axillaris, MapMan bin assignment (PLAZA 5.0)

Identifier: 24.2.3.5.3
Parent bin: Solute transport > carrier-mediated transport > APC superfamily > APC family

Genes assigned to this bin (1):
- Peaxi162Scf00205g01422
